L-leucine biosynthesis in Acuticoccus sediminis

Class: Amino-acid biosynthesis. Proteins placed by automatic annotation (unreviewed entries).

Sub-pathway: L-leucine from 3-methyl-2-oxobutanoate
Step 1 of 4: 2-isopropylmalate synthase (EC 2.3.3.13). Genes: leuA (DLJ53_27345, A0A8B2NH02)
  3-methyl-2-oxobutanoate + acetyl-CoA + H2O = (2S)-2-isopropylmalate + CoA + H(+) [RHEA:21524]
Step 2 of 4: 3-isopropylmalate dehydratase (EC 4.2.1.33). Genes: leuC (DLJ53_25960, A0A8B2NIP5), leuC (DLJ53_28390, A0A8B2NK78), leuD (DLJ53_30255, A0A8B2NN21), leuD (DLJ53_28385, A0A8B2NRK4), leuC (DLJ53_00085, A0A8B2NRX0), leuD (DLJ53_00090, A0A8B2NRX2), leuD (DLJ53_10675, A0A8B2NSG7), leuC (DLJ53_10670, A0A8B2NZ77)
  (2R,3S)-3-isopropylmalate = (2S)-2-isopropylmalate [RHEA:32287]
Step 3 of 4: 3-isopropylmalate dehydrogenase (EC 1.1.1.85). Genes: leuB (DLJ53_02675, A0A8B2P2R7)
  (2R,3S)-3-isopropylmalate + NAD(+) = 4-methyl-2-oxopentanoate + CO2 + NADH [RHEA:32271]
Step 4 of 4: branched-chain-amino-acid transaminase (EC 2.6.1.42). Genes: ilvE (DLJ53_23665, A0A8B2NR67), ilvE (DLJ53_10110, A0A8B2NS67)
  L-leucine + 2-oxoglutarate = 4-methyl-2-oxopentanoate + L-glutamate [RHEA:18321]
  L-valine + 2-oxoglutarate = 3-methyl-2-oxobutanoate + L-glutamate [RHEA:24813]
  L-isoleucine + 2-oxoglutarate = (S)-3-methyl-2-oxopentanoate + L-glutamate [RHEA:24801]
Step 4 of 4: branched-chain-amino-acid transaminase (EC 2.6.1.42). Genes: DLJ53_12680 (A0A8B2NQP2)
  L-valine + 2-oxoglutarate = 3-methyl-2-oxobutanoate + L-glutamate [RHEA:24813]
  L-isoleucine + 2-oxoglutarate = (S)-3-methyl-2-oxopentanoate + L-glutamate [RHEA:24801]
  L-leucine + 2-oxoglutarate = 4-methyl-2-oxopentanoate + L-glutamate [RHEA:18321]
